Organism: Oryza meridionalis
Source: OmeridionalisCyc enzyme list, placed on PMN pathways by enzyme name (computationally predicted pathway/genome database)

Steps:
1. UDP-N-acetyl-α-D-glucosamine + a (3R)-3-hydroxytetradecanoyl-[acp] => UDP-3-O-[(3R)-3-hydroxymyristoyl]-N-acetyl-α-D-glucosamine + a soluble [acyl-carrier protein] (EC 2.3.1.129)
   enzyme: UDP-N-acetylglucosamine acyltransferase, encoded by OMERI01G27090
2. UDP-3-O-[(3R)-3-hydroxymyristoyl]-N-acetyl-α-D-glucosamine + H2O => UDP-3-O-[(3R)-3-hydroxymyristoyl]-α-D-glucosamine + acetate (EC 3.5.1.108)
   enzyme: UDP-3-O-acyl-N-acetylglucosamine deacetylase, encoded by OMERI03G08380
3. a (3R)-3-hydroxytetradecanoyl-[acp] + UDP-3-O-[(3R)-3-hydroxymyristoyl]-α-D-glucosamine => UDP-2-N,3-O-bis[(3R)-3-hydroxytetradecanoyl]-α-D-glucosamine + a soluble [acyl-carrier protein] + H+ (EC 2.3.1.191)
   enzyme: UDP-3-O-(3-hydroxymyristoyl)glucosamine N-acyltransferase, encoded by OMERI07G01200
4. H2O + UDP-2-N,3-O-bis[(3R)-3-hydroxytetradecanoyl]-α-D-glucosamine => 2 H+ + lipid X (E. coli) + UMP (EC 3.6.1.54)
   no enzyme is linked to this step in the database
5. lipid X (E. coli) + UDP-2-N,3-O-bis[(3R)-3-hydroxytetradecanoyl]-α-D-glucosamine => lipid A disaccharide (E. coli) + UDP + H+ (EC 2.4.1.182)
   enzyme: lipid A disaccharide synthase, encoded by OMERI01G28250
6. lipid A disaccharide (E. coli) + ATP => lipid IVA (E. coli) + ADP + H+ (EC 2.7.1.130)
   no enzyme is linked to this step in the database

Genes (4): OMERI01G27090, OMERI03G08380, OMERI07G01200, OMERI01G28250

This is the pathway lipid IVA biosynthesis

Identifier: NAGLIPASYN-PWY
Synonyms: lipid-A-precursor biosynthesis (E. coli)
Pathway class: Lipid IVA Biosynthesis
Linked pathways: UDP-N-acetyl-α-D-glucosamine -> UDP-N-acetyl-D-glucosamine biosynthesis I; lipid IVA (E. coli) -> Kdo transfer to lipid IVA I; a (3R)-3-hydroxytetradecanoyl-[acp] -> palmitate biosynthesis II (bacteria and plants)
Evidence in the reference record: experimental

Summary (from the reference record of this pathway):
Lipid A is a major cell envelop component of Gram-negative bacteria. There is no evidence of existence of lipid A in plants. However many gene homologous of the pathway have been identified from the Arabidopsis genome. It suggests that plants may use a similar pathway in synthesizing structural-similar compounds.
